MapMan bin: Secondary metabolism > terpenoids > cycloartenol biosynthesis > squalene epoxidase
Species: Miscanthus sinensis
Database: MapMan bin assignment (PLAZA 5.0)
Identifier: 9.1.5.2
Parent bin: Secondary metabolism > terpenoids > cycloartenol biosynthesis

Genes assigned to this bin (4):
Misin06G056200, Misin02G422200, Misin01G426500, MisinT427300
